# ITGA8
Organism: Equus caballus

Ligands in cell-cell communication lists:
1. FN1 (Fibronectin): listed by ConnectomeDB2025; inferred from the human pair; PMID 7559467, 7626807
2. MFGE8: listed by ConnectomeDB2025; inferred from the human pair; PMID 27092791
3. NPNT: listed by ConnectomeDB2025; inferred from the human pair; PMID 11470831
4. SPP1: listed by ConnectomeDB2025; inferred from the human pair; PMID 35414038
5. TGFB1 (Transforming growth factor beta-1 proprotein): listed by ConnectomeDB2025; inferred from the human pair; PMID 12415008
6. TGFB3: listed by ConnectomeDB2025; inferred from the human pair; PMID 12415008
7. TNC: listed by ConnectomeDB2025; inferred from the human pair; PMID 7559467
8. VTN: listed by ConnectomeDB2025; inferred from the human pair; PMID 7559467